Bacillus paralicheniformis ES-1

Carbohydrate-active enzymes of this genome, by CAZy family (locus or protein name [GenBank protein]).
Taxonomy ID: 1648923
Lineage: cellular organisms; Bacteria; Bacillati; Bacillota; Bacilli; Caryophanales; Bacillaceae; Bacillus; Bacillus subtilis group
Glycoside Hydrolases (GH) in 66 proteins; GlycosylTransferases (GT) in 49 proteins; Polysaccharide Lyases (PL) in 8 proteins; Carbohydrate Esterases (CE) in 14 proteins; Auxiliary Activitys (AA) in 1 proteins; Carbohydrate-Binding Modules (CBM) in 27 proteins

GH1 (6): K8336_16415 [UAY69499.1]; K8336_18715 [UAY69908.1]; K8336_16535 [UAY69523.1]; K8336_16615 [UAY69538.1]; K8336_08695 [UAY72098.1]; K8336_20505 [UAY70225.1]
GH3 (1): K8336_19770 [UAY70093.1]
GH3+CBM92+CBM6 (1): K8336_13605 [UAY68981.1]
GH4 (5): K8336_16075 (LicH) [UAY69437.1]; K8336_09895 [UAY72307.1]; K8336_18975 [UAY69955.1]; K8336_01565 [UAY70802.1]; K8336_21080 (GlvA) [UAY70332.1]
GH5 (2): K8336_04710 [UAY71380.1]; K8336_04705 [UAY71379.1]
GH5+CBM3 (1): K8336_05830 [UAY72647.1]
GH8 (1): K8336_02090 [UAY70900.1]
GH9+CBM3 (1): K8336_04695 [UAY71377.1]
GH11 (1): K8336_17625 (XynA) [UAY69716.1]
GH12 (1): K8336_12470 [UAY68768.1]
GH13 (4): K8336_20045 (AmyS) [UAY70140.1]; K8336_20795 (TreC) [UAY70280.1]; K8336_20085 [UAY70148.1]; K8336_12455 [UAY68765.1]
GH16 (1): K8336_11310 (BglS) [UAY72567.1]
GH18 (2): K8336_18955 [UAY69951.1]; K8336_20735 [UAY70268.1]
GH18+CBM5 (1): K8336_18960 [UAY69952.1]
GH23 (3): K8336_02140 [UAY70910.1]; K8336_06435 [UAY71689.1]; K8336_17695 [UAY69727.1]
GH28 (1): K8336_13445 [UAY68951.1]
GH30 (1): K8336_13790 (XynC) [UAY72749.1]
GH31 (2): K8336_13600 (YicI) [UAY68980.1]; K8336_05960 [UAY71597.1]
GH32 (3): K8336_14155 [UAY69085.1]; K8336_16435 [UAY69503.1]; K8336_15730 [UAY69373.1]
GH32+CBM66 (1): K8336_10145 [UAY72351.1]
GH33 (1): K8336_13390 [UAY68940.1]
GH42 (3): K8336_16925 [UAY72792.1]; K8336_02780 [UAY71021.1]; K8336_18425 [UAY69855.1]
GH43 (3): K8336_11145 [UAY72536.1]; K8336_02365 [UAY72593.1]; K8336_16635 [UAY72788.1]
GH43+CBM6 (1): K8336_13795 (XynD) [UAY69017.1]
GH43+CBM91 (3): K8336_21120 [UAY70339.1]; K8336_21125 [UAY70340.1]; K8336_10125 (XynB) [UAY72348.1]
GH48 (1): K8336_04700 [UAY71378.1]
GH51 (1): K8336_11105 [UAY72532.1]
GH53 (1): K8336_16920 [UAY69595.1]
GH65 (1): K8336_20080 [UAY70147.1]
GH68 (1): K8336_14150 [UAY69084.1]
GH73 (2): K8336_14710 [UAY69187.1]; K8336_14750 [UAY69192.1]
GH105 (2): K8336_02725 [UAY71014.1]; K8336_11800 [UAY68661.1]
GH126 (1): K8336_16695 [UAY69553.1]
GH171 (1): K8336_19775 [UAY70094.1]
GT1 (3): K8336_18015 [UAY69778.1]; K8336_05030 (YjiC) [UAY71436.1]; K8336_20995 [UAY70318.1]
GT2 (12): K8336_21215 [UAY70358.1]; K8336_14605 [UAY69169.1]; K8336_14045 [UAY69063.1]; K8336_20840 [UAY70288.1]; K8336_16485 [UAY69513.1]; K8336_16710 (YdaM) [UAY69556.1]; K8336_14720 [UAY69189.1]; K8336_06210 [UAY71647.1]; K8336_14070 [UAY69068.1]; K8336_16345 [UAY69486.1]; K8336_15715 [UAY69370.1]; K8336_14055 [UAY69065.1]
GT4 (13): K8336_06035 [UAY71612.1]; K8336_14695 (fragment) [UAY69184.1]; K8336_14600 [UAY69168.1]; K8336_09225 [UAY72195.1]; K8336_14740 [UAY69191.1]; K8336_14065 [UAY69067.1]; K8336_14685 [UAY69182.1]; K8336_07415 (BshA) [UAY71862.1]; K8336_14075 [UAY69069.1]; K8336_14630 [UAY69173.1]; K8336_06455 [UAY71693.1]; K8336_14745 [UAY72761.1]; K8336_11940 [UAY68687.1]
GT4+GT2 (1): K8336_20835 [UAY70287.1]
GT5 (1): K8336_12115 (GlgA) [UAY68721.1]
GT8 (1): K8336_15955 [UAY69416.1]
GT26 (1): K8336_14675 [UAY72758.1]
GT28 (3): K8336_04000 (MurG) [UAY71249.1]; K8336_07135 [UAY71815.1]; K8336_12390 [UAY68752.1]
GT35 (1): K8336_12110 [UAY68720.1]
GT51 (4): K8336_07345 [UAY71849.1]; K8336_15545 [UAY69337.1]; K8336_01280 [UAY70749.1]; K8336_12590 [UAY68788.1]
GT119 (6): K8336_15780 [UAY69383.1]; K8336_15785 [UAY69384.1]; K8336_03995 (SpovE) [UAY71248.1]; K8336_20015 (FtsW) [UAY70135.1]; K8336_03820 [UAY71214.1]; K8336_20010 (RodA) [UAY70134.1]
GT122 (1): K8336_14060 [UAY69066.1]
GTnc (1): K8336_20830 [UAY70286.1]
PL1 (3): K8336_11260 [UAY72557.1]; K8336_02885 [UAY72606.1]; K8336_16220 [UAY69463.1]
PL3 (1): K8336_14320 [UAY72752.1]
PL9 (1): K8336_05860 [UAY71582.1]
PL11 (2): K8336_02765 [UAY71019.1]; K8336_02750 [UAY72600.1]
PL26 (1): K8336_02785 [UAY71022.1]
CE4 (6): K8336_04770 [UAY71392.1]; K8336_07755 [UAY71924.1]; K8336_00725 [UAY70648.1]; K8336_21325 (PdaB) [UAY70380.1]; K8336_20040 [UAY70139.1]; K8336_20940 (PdaA) [UAY72835.1]
CE7 (1): K8336_18760 [UAY69916.1]
CE8 (1): K8336_13370 [UAY68937.1]
CE9 (1): K8336_17245 (NagA) [UAY69649.1]
CE12 (4): K8336_02760 [UAY72601.1]; K8336_02735 [UAY71016.1]; K8336_16140 [UAY72781.1]; K8336_02775 [UAY71020.1]
CE14 (1): K8336_07420 (Bshb1) [UAY72670.1]
AA10 (1): K8336_18045 [UAY69784.1]
CBM34+GH13 (1): K8336_20055 [UAY70142.1]
CBM48+GH13 (1): K8336_12130 (GlgB) [UAY68724.1]
CBM50 (5): K8336_07700 [UAY72675.1]; K8336_10755 [UAY72466.1]; K8336_03425 [UAY71137.1]; K8336_02585 [UAY70988.1]; K8336_10605 (SafA) [UAY72438.1]
CBM50+CBM50 (4): K8336_00520 [UAY70611.1]; K8336_02430 [UAY70960.1]; K8336_06485 [UAY71699.1]; K8336_07735 [UAY71920.1]
CBM50+CBM50+CBM50+CBM50 (1): K8336_06805 [UAY71753.1]
CBM50+CBM50+GH18 (2): K8336_05050 [UAY71440.1]; K8336_22090 [UAY70519.1]
CBM63 (1): K8336_06840 [UAY71760.1]
CBM68+CBM48+GH13 (1): K8336_11685 (PulA) [UAY68640.1]